Organism: Chlamydomonas reinhardtii
Source: MapMan bin assignment (PLAZA 5.0)

Genes assigned to this bin (2):
- CHLRE_08g358562v5 (uncharacterized protein)
- CHLRE_12g505850v5 (uncharacterized protein)

MapMan bin: Protein homeostasis > protein quality control > Hsp60 chaperone system > Hsp60-co-chaperone (Hsp20)
Identifier: 19.1.7.2
Parent bin: Protein homeostasis > protein quality control > Hsp60 chaperone system
